Chromatin organisation > nucleosome remodeling > ISWI chromatin remodeling complexes > ISWI-CDD complex > component DDR
Salvia bowleyana, MapMan bin assignment (PLAZA 5.0)

Identifier: 12.4.2.4.1
Parent bin: Chromatin organisation > nucleosome remodeling > ISWI chromatin remodeling complexes > ISWI-CDD complex

Genes assigned to this bin (3):
- SalBow4G2662
- SalBow3G3556
- SalBow7G3812
